Histidine metabolism in cyanobacterium PCC 7702
Subsystem of EMBL GEMs cyanobacterium PCC 7702, a genome-scale metabolic model of cyanobacterium PCC 7702. It holds 11 reactions and 12 genes.
The model file names no subsystems; reactions are grouped by the subsystem or pathway that their identifiers have in BiGG, VMH, KEGG or MetaCyc, so a group may be only a fragment of its pathway.

1. Allantoate amidinohydrolase  reversible, EC 3.5.3.4
   Allantoate + H2O <-> (-)-Ureidoglycolate + Urea  (cytosol)

2. Phosphoribosylpyrophosphate synthetase, EC 2.7.6.1
   ATP + Alpha-D-Ribose 5-phosphate <-> AMP + H+ + 5-Phospho-alpha-D-ribose 1-diphosphate  (cytosol)
   Genes: WP_017321768.1

3. ATP phosphoribosyltransferase, EC 2.4.2.17
   ATP + 5-Phospho-alpha-D-ribose 1-diphosphate -> Diphosphate + 1-(5-Phosphoribosyl)-ATP  (cytosol)
   Genes: WP_017319734.1

4. Phosphoribosyl-ATP pyrophosphatase, EC 3.6.1.31
   H2O + 1-(5-Phosphoribosyl)-ATP -> H+ + Diphosphate + 1-(5-Phosphoribosyl)-AMP  (cytosol)
   Genes: WP_017320212.1

5. Phosphoribosyl-AMP cyclohydrolase, EC 3.5.4.19
   H2O + 1-(5-Phosphoribosyl)-AMP -> 1-(5-Phosphoribosyl)-5-[(5-phosphoribosylamino)methylideneamino]imidazole-4-carboxamide  (cytosol)
   Genes: WP_017320212.1

6. 1-(5-phosphoribosyl)-5-[(5-phosphoribosylamino)methylideneamino)imidazole-4-carboxamide isomerase, EC 5.3.1.16
   1-(5-Phosphoribosyl)-5-[(5-phosphoribosylamino)methylideneamino]imidazole-4-carboxamide <-> 5-[(5-phospho-1-deoxyribulos-1-ylamino)methylideneamino]-1-(5-phosphoribosyl)imidazole-4-carboxamide  (cytosol)
   Genes: WP_017321731.1

7. Imidazole-glycerol-3-phosphate synthase, EC 4.1.3.-
   L-Glutamine + 5-[(5-phospho-1-deoxyribulos-1-ylamino)methylideneamino]-1-(5-phosphoribosyl)imidazole-4-carboxamide -> 5-Amino-1-(5-Phospho-D-ribosyl)imidazole-4-carboxamide + D-erythro-1-(Imidazol-4-yl)glycerol 3-phosphate + L-Glutamate + H+  (cytosol)
   Genes: WP_017321218.1 or WP_017322073.1

8. Imidazoleglycerol-phosphate dehydratase, EC 4.2.1.19
   D-erythro-1-(Imidazol-4-yl)glycerol 3-phosphate -> H2O + 3-(Imidazol-4-yl)-2-oxopropyl phosphate  (cytosol)
   Genes: WP_017321411.1

9. Histidinol-phosphate transaminase, EC 2.6.1.9
   L-Glutamate + 3-(Imidazol-4-yl)-2-oxopropyl phosphate -> 2-Oxoglutarate + L-Histidinol phosphate  (cytosol)
   Genes: WP_017323479.1 or WP_017323675.1

10. Histidinol-phosphatase, EC 3.1.3.15
   H2O + L-Histidinol phosphate -> L-Histidinol + Phosphate  (cytosol)
   Genes: WP_026101693.1

11. Histidinol dehydrogenase, EC 1.1.1.23
   H2O + L-Histidinol + 2 NAD+ -> 3 H+ + L-Histidine + 2 NADH  (cytosol)
   Genes: WP_017319923.1 or WP_017321207.1